Organism: Malus domestica
Source: MapMan bin assignment (PLAZA 5.0)

Genes assigned to this bin (3):
- MD00G1184200
- MD03G1244700
- MD03G1244800

MapMan bin: Coenzyme metabolism > tetrahydrofolate metabolism > gamma-glutamyl hydrolase (GGH)
Identifier: 7.5.8
Parent bin: Coenzyme metabolism > tetrahydrofolate metabolism
